One subsystem of panAsp_v2 (panAsp-GEM), a genome-scale metabolic model of Aspergillus oryzae: 4 reactions and 4 genes.

1. L-aspartate 1-carboxy-lyase (beta-alanine-forming), EC 4.1.1.11, 4.1.1.15
   L-aspartate ⇌ beta-alanine + CO2  (cytoplasm)
   Genes: cluster_2748
   Note: Added from OtherAsp via addRxnsAndMets()

2. primary-amine oxidase, EC 1.4.3.21, 1.4.3.22
   trimethylenediamine + H2O + oxygen → 3-aminopropanal + hydrogen peroxide + NH3  (cytoplasm)
   Genes: cluster_2768 or cluster_3556
   Note: Added from OtherAsp via addRxnsAndMets()

3. spermidine:oxygen oxidoreductase (spermidine-forming), EC 1.5.3.16, 1.5.3.17
   H2O + oxygen + spermine → hydrogen peroxide + spermidine + 3-aminopropanal  (extracellular)
   Genes: cluster_1638
   Note: Added from OtherAsp via addRxnsAndMets()

4. spermidine:(acceptor) oxidoreductase, EC 1.5.3.14, 1.5.99.6
   H2O + oxygen + spermidine → hydrogen peroxide + 4-aminobutanal + trimethylenediamine  (extracellular)
   Genes: cluster_1638
   Note: Added from OtherAsp via addRxnsAndMets()

Genes: cluster_2748, cluster_2768, cluster_3556, cluster_1638

Subsystem: beta-Alanine metabolism